MapMan bin: Multi-process regulation > pyrophosphate homeostasis > proton-translocating pyrophosphatase (VHP1)
Species: Solanum tuberosum
Database: MapMan bin assignment (PLAZA 5.0)
Identifier: 27.6.3
Parent bin: Multi-process regulation > pyrophosphate homeostasis

Genes assigned to this bin (4):
LOC102579479, LOC102583477, LOC102600043, LOC102604491
